Potri.004G115600 targets
Populus trichocarpa, PlantRegMap

Method: promoter motif matches that lie in conserved elements or pass the FunTFBS conservation filter

Targets with a functional binding site (FunTFBS) (9):
Potri.001G417400, Potri.006G209200, Potri.009G073100, Potri.012G023500, Potri.014G139100, Potri.015G064600, Potri.015G066500, Potri.016G051400, Potri.018G144800

Targets with a motif in a conserved element (19):
Potri.001G027900, Potri.001G145800, Potri.001G181700, Potri.002G248500, Potri.004G099400, Potri.005G169100, Potri.005G212000, Potri.005G243200, Potri.006G037600, Potri.006G255200, Potri.006G272800, Potri.007G072400, Potri.009G121300, Potri.010G166700, Potri.013G048200, Potri.014G034700, Potri.014G166400, Potri.015G121300, Potri.019G056200
